Organism: Cordyceps militaris CM01. Proteins placed by automatic annotation (unreviewed entries).

Sub-pathway: L-tryptophan from chorismate
Step 4 of 5: indole-3-glycerol-phosphate synthase (EC 4.1.1.48); phosphoribosylanthranilate isomerase (EC 5.3.1.24); anthranilate synthase (EC 4.1.3.27). Genes: CCM_07240 (G3JM96)
  1-(2-carboxyphenylamino)-1-deoxy-D-ribulose 5-phosphate + H(+) = (1S,2R)-1-C-(indol-3-yl)glycerol 3-phosphate + CO2 + H2O [RHEA:23476]
  N-(5-phospho-beta-D-ribosyl)anthranilate = 1-(2-carboxyphenylamino)-1-deoxy-D-ribulose 5-phosphate [RHEA:21540]
  chorismate + L-glutamine = anthranilate + pyruvate + L-glutamate + H(+) [RHEA:21732]
Step 5 of 5: tryptophan synthase (EC 4.2.1.20). Genes: CCM_07486 (G3JPY3)
  (1S,2R)-1-C-(indol-3-yl)glycerol 3-phosphate + L-serine = D-glyceraldehyde 3-phosphate + L-tryptophan + H2O [RHEA:10532]

Pathway: L-tryptophan biosynthesis (amino-acid biosynthesis) in Cordyceps militaris CM01.
